Nitrogen metabolism in Lachancea fermentati

Class: Energy metabolism. Proteins placed by automatic annotation (unreviewed entries).

Member: glutamate synthase (NADH) (EC 1.4.1.14). Genes: LAFE_0B02212G (A0A1G4M7J5)
  2 L-glutamate + NAD(+) = L-glutamine + 2-oxoglutarate + NADH + H(+) [RHEA:13753]
